Aeromonas_bestiarum_S23_bc23_testmultiplegenomes (TheMEMOLab/SalmonMicrobialGenomeAtlas_SMGA): Vitamin B6 metabolism
Organism: Aeromonas bestiarum
12 reactions and 11 genes.
The model file names no subsystems; reactions are grouped by the subsystem or pathway that their identifiers have in BiGG, VMH, KEGG or MetaCyc, so a group may be only a fragment of its pathway.

reaction | equation | compartment | EC | gene rule | PMID
R_rxn01331: D erythrose 4 phosphate NAD plus oxidoreductase | H2O + NAD+ + D-Erythrose 4-phosphate -> 2 H+ + NADH + 4-Phospho-D-erythronate | cytosol | 1.2.1.72 | Aeromonas_bestiarum_S23_bc23__testmultiplegenomes.RAST.CDS.2938 | -
R_rxn02939: 4 phospho D erythronate NAD plus 2 oxidoreductase | NAD+ + 4-Phospho-D-erythronate <-> H+ + NADH + 2-Oxo-3-hydroxy-4-phosphobutanoate | cytosol | 1.1.1.290 | Aeromonas_bestiarum_S23_bc23__testmultiplegenomes.RAST.CDS.915 | -
R_rxn03445: O Phospho 4 hydroxy L threonine 2 oxoglutarate aminotransferase | 2-Oxoglutarate + O-Phospho-4-hydroxy-L-threonine <-> L-Glutamate + 2-Oxo-3-hydroxy-4-phosphobutanoate | cytosol | 2.6.1.52 | Aeromonas_bestiarum_S23_bc23__testmultiplegenomes.RAST.CDS.1661 | -
R_rxn01396: ATP pyridoxine 5 phosphotransferase | ATP + Pyridoxine -> H+ + ADP + Pyridoxine 5'-phosphate | cytosol | 2.7.1.-, 2.7.1.35 | Aeromonas_bestiarum_S23_bc23__testmultiplegenomes.RAST.CDS.1254 or Aeromonas_bestiarum_S23_bc23__testmultiplegenomes.RAST.CDS.2474 | -
R_rxn00209: Pyridoxine 5 phosphate oxygen oxidoreductase | O2 + Pyridoxine 5'-phosphate -> Hydrogen peroxide + Pyridoxal 5'-phosphate | cytosol | 1.4.3.5 | Aeromonas_bestiarum_S23_bc23__testmultiplegenomes.RAST.CDS.2230 | -
R_rxn00123: pyridoxal 5 phosphate phosphohydrolase | H2O + Pyridoxal 5'-phosphate -> Phosphate + Pyridoxal | cytosol | 3.1.3.74 | Aeromonas_bestiarum_S23_bc23__testmultiplegenomes.RAST.CDS.944 or Aeromonas_bestiarum_S23_bc23__testmultiplegenomes.RAST.CDS.3646 | -
R_rxn00124: ATP pyridoxal 5 phosphotransferase | ATP + Pyridoxal -> H+ + ADP + Pyridoxal 5'-phosphate | cytosol | 2.7.1.35 | Aeromonas_bestiarum_S23_bc23__testmultiplegenomes.RAST.CDS.1254 or Aeromonas_bestiarum_S23_bc23__testmultiplegenomes.RAST.CDS.2474 | -
R_rxn01807: ATP pyridoxal 5 phosphotransferase | ATP + Pyridoxamine -> H+ + ADP + Pyridoxamine 5'-phosphate | cytosol | 2.7.1.35 | Aeromonas_bestiarum_S23_bc23__testmultiplegenomes.RAST.CDS.1254 or Aeromonas_bestiarum_S23_bc23__testmultiplegenomes.RAST.CDS.2474 | -
R_rxn00208: Pyridoxamine 5 phosphate oxygen oxidoreductase deaminating | H2O + O2 + Pyridoxamine 5'-phosphate -> Hydrogen peroxide + Ammonium + Pyridoxal 5'-phosphate | cytosol | 1.4.3.5 | Aeromonas_bestiarum_S23_bc23__testmultiplegenomes.RAST.CDS.2230 | -
R_rxn03446: O Phospho 4 hydroxy L threonine phospho lyase adding water | H2O + O-Phospho-4-hydroxy-L-threonine -> Phosphate + 4-Hydroxy-L-threonine | cytosol | 4.2.3.1 | Aeromonas_bestiarum_S23_bc23__testmultiplegenomes.RAST.CDS.512 | -
R_rxn03951: NAD dependent threonine 4 phosphate dehydrogenase | NAD+ + O-Phospho-4-hydroxy-L-threonine <-> H+ + NADH + amopbut_L | cytosol | 1.1.1.262 | Aeromonas_bestiarum_S23_bc23__testmultiplegenomes.RAST.CDS.2771 | -
R_rxn04070: pyridoxine 5 phosphate synthase | 1-deoxy-D-xylulose 5-phosphate + 3a2opp -> 2 H2O + H+ + Phosphate + Pyridoxine 5'-phosphate | cytosol | 2.6.99.2 | Aeromonas_bestiarum_S23_bc23__testmultiplegenomes.RAST.CDS.2915 | -

Genes: Aeromonas_bestiarum_S23_bc23__testmultiplegenomes.RAST.CDS.944, Aeromonas_bestiarum_S23_bc23__testmultiplegenomes.RAST.CDS.3646, Aeromonas_bestiarum_S23_bc23__testmultiplegenomes.RAST.CDS.1254, Aeromonas_bestiarum_S23_bc23__testmultiplegenomes.RAST.CDS.2474, Aeromonas_bestiarum_S23_bc23__testmultiplegenomes.RAST.CDS.2230, Aeromonas_bestiarum_S23_bc23__testmultiplegenomes.RAST.CDS.2938, Aeromonas_bestiarum_S23_bc23__testmultiplegenomes.RAST.CDS.915, Aeromonas_bestiarum_S23_bc23__testmultiplegenomes.RAST.CDS.1661, Aeromonas_bestiarum_S23_bc23__testmultiplegenomes.RAST.CDS.512, Aeromonas_bestiarum_S23_bc23__testmultiplegenomes.RAST.CDS.2771, Aeromonas_bestiarum_S23_bc23__testmultiplegenomes.RAST.CDS.2915